Organism: Zea mays Ki3
Source: MaizeGDB_E2P2_Ki3 E2P2 pathway table (computationally predicted pathway/genome database)

Reaction steps:
1. δ-carotene => α-carotene (EC 5.5.1.19)
   enzyme: lycopene beta-cyclase, encoded by Zm00029ab185370, Zm00029ab243530
2. H+ + α-carotene + NADPH + dioxygen => zeinoxanthin + NADP+ + H2O (EC 1.14.99)
   no enzyme is linked to this step in the database
3. zeinoxanthin + a reduced [NADPH-hemoprotein reductase] + dioxygen => lutein + an oxidized [NADPH-hemoprotein reductase] + H2O (EC 1.14.14.158)
   no enzyme is linked to this step in the database

Genes (2): Zm00029ab185370, Zm00029ab243530

This is the pathway lutein biosynthesis

Identifier: PWY-5947
Pathway class: C40 Carotenoid Biosynthesis
Evidence in the reference record: computational

Summary (from the reference record of this pathway):
General information: Carotenoids with cyclic ends are integral constituents of plants, algae and cyanobacteria photosynthetic reaction centers. Animals, including humans, cannot synthesize carotenoids, although they are an essential source of retinoids and vitamin A. These isoprenoids pigments are lipid-soluble and are involved in a variety of functions including: protection against photooxidative stress through energy-dissipation of excess light absorbed by the antenna pigments; light-harvest for photosynthesis; the prominent lutein, as well as zeaxanthin, are involved in the reduction of cataract and macular degeneration; others are exploited as coloring agents in flowers and fruits to attract pollinators (and in industry as food colorant) and agents of seed dispersal; finally they are precursors for the plant growth hormone abscisic acid and vitamin A (for a succinct review of the applications of carotenoids, see [PMID 15012246]). Carotenoids are C40 isoprenoids which consist of eight isoprene units and can be divided in two major groups: carotene and xanthophylls. Carotenes are linear or cyclized hydrocarbons such as lycopene, α-carotene and β-carotene. Xanthophylls are oxygenated derivatives (epoxy, keto or hydroxyl groups) of carotenes; for example: lutein, zeaxanthin. The carotenoid composition varies from species to species; the concentration and composition of xanthophylls are affected by light intensity and the accumulation of specific carotenoids in fruit and flower chromoplasts is a highly, developmentally regulated process [PMID 12232210, 8485401]. Important carotenoids variations are observed during fruit ripening (for review, see [PMID 10205893]). Higher plant chloroplasts typically accumulate lutein, β-carotene, violaxanthin and neoxanthin in the thylakoid membrane-bound photosystems [PMID 1885603]. β-Carotene is generally found in the reaction center where it plays a critical photoprotective role by quenching triplet chlorophyll and singlet oxygen, and can undergo rapid degradation during photooxidation. Adjacent to the reaction centers, in the core complex proteins, β-carotene and lutein can be found [PMID 1885603, 8444169]. Finally, the surrounding antenna complexes contain xanthophylls (lutein, violaxanthin and neoxanthin) [PMID 1885603, 8444169]. In the chromoplasts of ripening fruits and flower petals, and in the chloroplasts of senescing leaves, the carotenoids are found in membranes or in oil bodies or other structures within the stroma. This pathway: Lutein is a xanthophyll carotenoid abundant in green leafy vegetables such as spinach and kale, but also found in other organisms. Lutein is used as an antioxidant and for blue light absorption. In some fruits and flowers, such as marigolds lutein is covalently bound to one or more fatty acids. In animals lutein is found in egg yolks, fats and the corpus luteum (endocrine structure in mammals, involved in the production of the progestogens during pregnancy). It is also found in a concentrated area of the macula, a small area of the retina responsible for central vision. Lutein is produced from δ-carotene in three steps via α-carotene and zeinoxanthin.
